S-adenosyl-L-methionine biosynthesis in Weissella oryzae SG25

Class: Amino-acid biosynthesis. Proteins placed by automatic annotation (unreviewed entries).

Sub-pathway: S-adenosyl-L-methionine from L-methionine
Step 1 of 1: methionine adenosyltransferase (EC 2.5.1.6). Genes: metK (WOSG25_060850, A0A069CUQ9)
  L-methionine + ATP + H2O = S-adenosyl-L-methionine + phosphate + diphosphate [RHEA:21080]
